Anthocyanin biosynthesis (delphinidin 3-O-glucoside)

Organism: Brassica napus
Source: Plant Reactome R-BNA-1119514; GO: anthocyanin-containing compound metabolic process (GO:0046283)

Inferred computationally, by protein orthology, from the curated rice pathway; names of forms and residue numbers follow that pathway's proteins.

Parent pathway: Secondary metabolism

Steps:

Reaction 1: leucodelphinidin+O2+alpha-ketoglutarate->delphinidin+H2O+CO2+succinate
Equation: leucodelphinidin + O2 + 2OG → delphinidin + H2O + CO2 + SUCCA
Location: cytosol
Enzyme or catalyst: Homologues of anthocyanidin dioxygenase (LOC_Os01g27490), dioxygenase activity
Where:
  leucodelphinidin = flavan-3,3',4,4',5,5',7-heptol
  2OG = 2-oxoglutarate(2-)
  SUCCA = succinate(2-)
  Homologues of anthocyanidin dioxygenase (LOC_Os01g27490) = any of GSBRNA2T00072713001, LOC106375745, GSBRNA2T00106858001, GSBRNA2T00157050001

Genes (4): GSBRNA2T00072713001, GSBRNA2T00106858001, GSBRNA2T00157050001, LOC106375745